A KEGG organism pathway
Organism: Devosia algicola (Prokaryotes > Bacteria > Alphaproteobacteria > Devosia)
The steps and any description are KEGG's general ones. This genome's genes are matched to them by orthology.

Reaction sequence 1:
Step 1: Pyruvate => (S)-2-Acetolactate. (S)-2-Acetolactate + CO2 <=> 2 Pyruvate (R00226, EC 2.2.1.6). Catalysed by acetolactate synthase I/II/III large subunit: PSQ19_07120.
Step 2: (S)-2-Acetolactate <=> 3-Hydroxy-3-methyl-2-oxobutanoic acid (R05071, EC 1.1.1.86). Catalysed by ketol-acid reductoisomerase: ilvC (PSQ19_07080).
Step 3: 3-Hydroxy-3-methyl-2-oxobutanoic acid <=> (R)-2,3-Dihydroxy-3-methylbutanoate. (R)-2,3-Dihydroxy-3-methylbutanoate + NADP+ <=> 3-Hydroxy-3-methyl-2-oxobutanoic acid + NADPH + H+ (R04440, EC 1.1.1.86). Catalysed by ketol-acid reductoisomerase: ilvC.
- Alternative to steps 2-3: (S)-2-Acetolactate => (R)-2,3-Dihydroxy-3-methylbutanoate. (R)-2,3-Dihydroxy-3-methylbutanoate + NADP+ <=> (S)-2-Acetolactate + NADPH + H+ (R04439, EC 1.1.1.86). Catalysed by ketol-acid reductoisomerase: ilvC.
Step 4: (R)-2,3-Dihydroxy-3-methylbutanoate => 3-Methyl-2-oxobutanoic acid. (R)-2,3-Dihydroxy-3-methylbutanoate <=> 3-Methyl-2-oxobutanoic acid + H2O (R04441, EC 4.2.1.9). Catalysed by dihydroxy-acid dehydratase: ilvD (PSQ19_11220).
Step 5: 3-Methyl-2-oxobutanoic acid => L-Valine. L-Valine + 2-Oxoglutarate <=> 3-Methyl-2-oxobutanoic acid + L-Glutamate (R01214, EC 2.6.1.42). Catalysed by branched-chain amino acid aminotransferase: PSQ19_08720, PSQ19_18665.
Step 6: New starting compound: 2-Oxobutanoate => (S)-2-Aceto-2-hydroxybutanoate. Pyruvate + 2-Oxobutanoate <=> (S)-2-Aceto-2-hydroxybutanoate + CO2 (R08648, EC 2.2.1.6). Catalysed by acetolactate synthase I/II/III large subunit: PSQ19_07120.
Step 7: (S)-2-Aceto-2-hydroxybutanoate <=> (R)-3-Hydroxy-3-methyl-2-oxopentanoate (R05069, EC 1.1.1.86). Catalysed by ketol-acid reductoisomerase: ilvC.
Step 8: (R)-3-Hydroxy-3-methyl-2-oxopentanoate <=> (R)-2,3-Dihydroxy-3-methylpentanoate. (R)-2,3-Dihydroxy-3-methylpentanoate + NADP+ <=> (R)-3-Hydroxy-3-methyl-2-oxopentanoate + NADPH + H+ (R05068, EC 1.1.1.86). Catalysed by ketol-acid reductoisomerase: ilvC.
Step 9: (R)-2,3-Dihydroxy-3-methylpentanoate => (S)-3-Methyl-2-oxopentanoic acid. (R)-2,3-Dihydroxy-3-methylpentanoate <=> (S)-3-Methyl-2-oxopentanoic acid + H2O (R05070, EC 4.2.1.9). Catalysed by dihydroxy-acid dehydratase: ilvD.
Step 10: (S)-3-Methyl-2-oxopentanoic acid => L-Isoleucine. L-Isoleucine + 2-Oxoglutarate <=> (S)-3-Methyl-2-oxopentanoic acid + L-Glutamate (R02199, EC 2.6.1.42). Catalysed by branched-chain amino acid aminotransferase: PSQ19_08720, PSQ19_18665.

Reaction sequence 2 (genes listed for only part of it):
Step 1: 3-Methyl-2-oxobutanoic acid + Acetyl-CoA => alpha-Isopropylmalate. alpha-Isopropylmalate + CoA <=> Acetyl-CoA + 3-Methyl-2-oxobutanoic acid + H2O (R01213, EC 2.3.3.13). Catalysed by 2-isopropylmalate synthase: cimA (PSQ19_00845), PSQ19_07060.
Step 2: alpha-Isopropylmalate <=> (2R,3S)-3-Isopropylmalate. alpha-Isopropylmalate <=> 2-Isopropylmaleate + H2O (R03968, EC 4.2.1.33). Catalysed by 3-isopropylmalate/(R)-2-methylmalate dehydratase large subunit: leuC (PSQ19_13140); 3-isopropylmalate/(R)-2-methylmalate dehydratase small subunit: leuD (PSQ19_13095). Then: (2R,3S)-3-Isopropylmalate <=> 2-Isopropylmaleate + H2O (R04001, EC 4.2.1.33). Catalysed by 3-isopropylmalate/(R)-2-methylmalate dehydratase large subunit: leuC; 3-isopropylmalate/(R)-2-methylmalate dehydratase small subunit: leuD.
Step 3: (2R,3S)-3-Isopropylmalate => 4-Methyl-2-oxopentanoate. Reaction R04426 then R01652. No gene is listed for this step.

Further reactions:
- (R)-2-Methylmalate => 2-Methylmaleate. (R)-2-Methylmalate <=> 2-Methylmaleate + H2O (R03896, EC 4.2.1.35). Catalysed by 3-isopropylmalate/(R)-2-methylmalate dehydratase large subunit: leuC; 3-isopropylmalate/(R)-2-methylmalate dehydratase small subunit: leuD.
- 2-Methylmaleate => D-erythro-3-Methylmalate. 2-Methylmaleate + H2O <=> D-erythro-3-Methylmalate (R03898, EC 4.2.1.35). Catalysed by 3-isopropylmalate/(R)-2-methylmalate dehydratase large subunit: leuC; 3-isopropylmalate/(R)-2-methylmalate dehydratase small subunit: leuD.
- L-Leucine <=> 4-Methyl-2-oxopentanoate. L-Leucine + 2-Oxoglutarate <=> 4-Methyl-2-oxopentanoate + L-Glutamate (R01090, EC 2.6.1.42). Catalysed by branched-chain amino acid aminotransferase: PSQ19_08720, PSQ19_18665.

This pathway is Valine, leucine and isoleucine biosynthesis - Devosia algicola.
KEGG pathway dag00290
Class: Metabolism > Amino acid metabolism
